# Tryptophan metabolism - Sphingomonas bisphenolicum
KEGG pathway sbin00380
Organism: Sphingomonas bisphenolicum (Prokaryotes > Bacteria > Alphaproteobacteria > Sphingomonas)
Genes are placed on KEGG's reference pathway by orthology. The organism may not use every step.
Class: Metabolism > Amino acid metabolism

Reactions
- 3-Hydroxyanthranilate => Cinnavalininate. 2 3-Hydroxyanthranilate + 4 Oxygen <=> Cinnavalininate + 2 Superoxide + 2 Hydrogen peroxide + 2 H+ (R02670, EC 1.11.1.21, 1.11.1.6). Catalysed by catalase: katA (SBA_ch1_30070), SBA_ch1_31110, SBA_pBAR3_0880; catalase-peroxidase: SBA_ch2_2600.
- Indole-3-acetaldehyde => Indole-3-acetate. Indole-3-acetaldehyde + NAD+ + H2O <=> Indole-3-acetate + NADH + H+ (R02678, EC 1.2.1.3). Catalysed by aldehyde dehydrogenase (NAD+): SBA_ch1_19020, SBA_ch1_21270, SBA_ch2_0070, SBA_ch2_1810, SBA_ch2_5360, SBA_ch2_6300, SBA_ch2_6330, SBA_ch2_7050, SBA_ch2_7790.
- (Indol-3-yl)acetamide => Indole-3-acetate. (Indol-3-yl)acetamide + H2O <=> Indole-3-acetate + Ammonia (R03096, EC 3.5.1.4). Catalysed by amidase: gatAX (SBA_ch1_09270), SBA_ch2_4070.
- 3-Hydroxykynurenamine => 4,8-Dihydroxyquinoline. 3-Hydroxykynurenamine + Oxygen <=> 4,8-Dihydroxyquinoline + Ammonia + Hydrogen peroxide (R04907, EC 1.4.3.4). Catalysed by monoamine oxidase: SBA_ch1_00390.
- 2-Oxoadipate => Glutaryl-CoA. 2-Oxoadipate + CoA + NAD+ <=> Glutaryl-CoA + CO2 + NADH + H+ (R01933, EC 1.2.1.-). Catalysed by dihydrolipoyl dehydrogenase: SBA_ch1_26220, SBA_ch1_33690; 2-oxoglutarate dehydrogenase E2 component (dihydrolipoamide succinyltransferase): sucB (SBA_ch1_33700).
- Crotonoyl-CoA => (S)-3-Hydroxybutanoyl-CoA. (S)-3-Hydroxybutanoyl-CoA <=> Crotonoyl-CoA + H2O (R03026, EC 4.2.1.17). Catalysed by enoyl-CoA hydratase: SBA_ch1_33070; 3-hydroxyacyl-CoA dehydrogenase / enoyl-CoA hydratase / 3-hydroxybutyryl-CoA epimerase: SBA_ch1_33150, SBA_ch2_0850.
- (S)-3-Hydroxybutanoyl-CoA => Acetoacetyl-CoA. (S)-3-Hydroxybutanoyl-CoA + NAD+ <=> Acetoacetyl-CoA + NADH + H+ (R01975, EC 1.1.1.35). Catalysed by 3-hydroxyacyl-CoA dehydrogenase / enoyl-CoA hydratase / 3-hydroxybutyryl-CoA epimerase: SBA_ch1_33150, SBA_ch2_0850.
- Acetoacetyl-CoA => Acetyl-CoA. 2 Acetyl-CoA <=> CoA + Acetoacetyl-CoA (R00238, EC 2.3.1.9). Catalysed by acetyl-CoA C-acetyltransferase: SBA_ch1_19650, atoB (SBA_ch1_21530), SBA_ch1_24660, SBA_ch1_33140, SBA_ch2_0840, SBA_ch2_2550, SBA_ch2_3890, SBA_pBAR3_0100.
- 5-Hydroxykynurenamine => 4,6-Dihydroxyquinoline. 5-Hydroxykynurenamine + H2O + Oxygen <=> 4,6-Dihydroxyquinoline + Ammonia + Hydrogen peroxide + H2O (R04908, EC 1.4.3.4). Catalysed by monoamine oxidase: SBA_ch1_00390.
- Serotonin => 5-Hydroxyindoleacetaldehyde. Serotonin + H2O + Oxygen <=> 5-Hydroxyindoleacetaldehyde + Ammonia + Hydrogen peroxide (R02908, EC 1.4.3.4). Catalysed by monoamine oxidase: SBA_ch1_00390.
- 5-Hydroxyindoleacetaldehyde => 5-Hydroxyindoleacetate. 5-Hydroxyindoleacetaldehyde + NAD+ + H2O <=> 5-Hydroxyindoleacetate + H+ + NADH (R04903, EC 1.2.1.3). Catalysed by aldehyde dehydrogenase (NAD+): SBA_ch1_19020, SBA_ch1_21270, SBA_ch2_0070, SBA_ch2_1810, SBA_ch2_5360, SBA_ch2_6300, SBA_ch2_6330, SBA_ch2_7050, SBA_ch2_7790.
- Tryptamine => Indole-3-acetaldehyde. Tryptamine + H2O + Oxygen <=> Indole-3-acetaldehyde + Ammonia + Hydrogen peroxide (R02173, EC 1.4.3.4). Catalysed by monoamine oxidase: SBA_ch1_00390.
